2-deoxy-D-ribose 1-phosphate degradation in Anthoscopus minutus

Class: Carbohydrate degradation. Proteins placed by automatic annotation (unreviewed entries).

Sub-pathway: D-glyceraldehyde 3-phosphate and acetaldehyde from 2-deoxy-alpha-D-ribose 1-phosphate
Step 2 of 2: deoxyribose-phosphate aldolase (EC 4.1.2.4). Genes: Dera (ANTMIN_R00967, A0A7L2EIA2)
  2-deoxy-D-ribose 5-phosphate = D-glyceraldehyde 3-phosphate + acetaldehyde [RHEA:12821]
